AGORA2 Veillonella sp 3 1 44: Glyoxylate and dicarboxylate metabolism
Organism: Veillonella sp 3 1 44
4 reactions and 8 genes.

- Formate + NAD+ => CO2 + NADH in the cytosol. Formate Dehydrogenase (EC 1.2.1.2), encoded by 457416.3.peg.1057.
- H+ + (S)-lactaldehyde + NADH <=> (S)-propane-1,2-diol + NAD+ in the cytosol. lacaldehyde reductase (S-propane-1,2-diol forming) (EC 1.1.1.77), encoded by 457416.3.peg.890.
- 2-phosphonatoglycolate(3-) + H2O => glycolate + phosphate in the cytosol. Phosphoglycolate Phosphatase (EC 3.1.3.18), encoded by 457416.3.peg.411 or 457416.3.peg.542.
- L-tartrate => H2O + Oxaloacetate in the cytosol. L(+)-tartrate dehydratase (EC 4.2.1.32), encoded by (457416.3.peg.1119 and 457416.3.peg.1120) or (457416.3.peg.685 and 457416.3.peg.686).

Genes: 457416.3.peg.1057, 457416.3.peg.890, 457416.3.peg.411, 457416.3.peg.542, 457416.3.peg.1119, 457416.3.peg.1120, 457416.3.peg.685, 457416.3.peg.686